A KEGG organism pathway
Organism: Aurantimicrobium minutum (Prokaryotes > Bacteria > Actinomycetota > Aurantimicrobium)
Genes are placed on KEGG's reference pathway by orthology. The organism may not use every step.

Reactions:
Succinate + Quinone => Fumarate + Hydroquinone. Quinone + Succinate <=> Hydroquinone + Fumarate (R02164, EC 1.3.5.1). Catalysed by succinate dehydrogenase flavoprotein subunit: AUMI_11000; succinate dehydrogenase iron-sulfur subunit: AUMI_10990; succinate dehydrogenase cytochrome b subunit: AUMI_11030; succinate dehydrogenase membrane anchor subunit: AUMI_11020.

Other genes on the map:
AUMI_110580: polyphosphate kinase [K00937; EC 2.7.4.1]
AUMI_112720: inorganic pyrophosphatase [K01507; EC 3.6.1.1]
AUMI_112940: polyphosphate kinase 2 [K22468; EC 2.7.4.34]
AUMI_12080: F-type H+-transporting ATPase subunit a [K02108]
AUMI_12090: F-type H+-transporting ATPase subunit c [K02110]
AUMI_12100: F-type H+-transporting ATPase subunit b [K02109]
AUMI_12110: F-type H+-transporting ATPase subunit delta [K02113]
AUMI_12120: ATP synthase subunit alpha [K02111; EC 7.1.2.2, 7.2.2.1]
AUMI_12130: F-type H+-transporting ATPase subunit gamma [K02115]
AUMI_12140: ATP synthase subunit beta [K02112; EC 7.1.2.2, 7.2.2.1]
AUMI_12150: F-type H+-transporting ATPase subunit epsilon [K02114]
AUMI_14170: protoheme IX farnesyltransferase [K02257; EC 2.5.1.141]
AUMI_14180: cytochrome c assembly protein [K02259; EC 1.17.99.9]
AUMI_15740: cytochrome c oxidase subunit III [K02276; EC 7.1.1.9]
AUMI_15750: menaquinol--cytochrome c reductase [K03889; EC 7.1.1.8]
AUMI_15760: Rieske iron-sulfur component of ubiQ-cytB reductase [K03890; EC 7.1.1.8]
AUMI_15770: ubiquinol--cytochrome c reductase iron-sulfur subunit [K03891; EC 7.1.1.8]
AUMI_15780: bo3-type cytochrome c oxidase [K27109; EC 7.1.1.9]
AUMI_15790: cytochrome c oxidase subunit I [K02274; EC 7.1.1.9]
AUMI_15800: cytochrome c oxidase subunit II [K02275; EC 7.1.1.9]
AUMI_19780: NADPH dehydrogenase [K03885; EC 1.6.5.9]

Compounds on the reference map, across all species:
H2O; ATP; NAD+; NADH; Oxygen; ADP; Orthophosphate; Diphosphate; Succinate; H+; Fumarate; Triphosphate

This pathway is Oxidative phosphorylation - Aurantimicrobium minutum.
KEGG pathway amin00190
Class: Metabolism > Energy metabolism

Modules complete in this genome:
Succinate dehydrogenase, prokaryotes (M00149)
Cytochrome bc1 complex respiratory unit (M00151)
Cytochrome c oxidase, prokaryotes (M00155)
F-type ATPase, prokaryotes and chloroplasts (M00157)
